Organism: Vaccinium macrocarpon
Source: MapMan bin assignment (PLAZA 5.0)

Transcription factor (3):
vmacro02911, vmacro14623, vmacro20332

MapMan bin: External stimuli response > pathogen > defense mechanisms > WRKY33-dependent plant immunity
Identifier: 26.9.3.3
Parent bin: External stimuli response > pathogen > defense mechanisms
Child terms with annotated genes: External stimuli response > pathogen > defense mechanisms > WRKY33-dependent plant immunity > transcription factor (WRKY33) (3)
